L-valine biosynthesis in Saccharomonospora viridis DSM 43017

Class: Amino-acid biosynthesis. Proteins placed by automatic annotation (unreviewed entries).

Sub-pathway: L-valine from pyruvate
Step 1 of 4: acetolactate synthase (EC 2.2.1.6). Genes: Svir_08870 (C7MXD8), Svir_08880 (C7MXD9)
  2 pyruvate + H(+) = (2S)-2-acetolactate + CO2 [RHEA:25249]
Step 2 of 4: ketol-acid reductoisomerase (NADP(+)) (EC 1.1.1.86); ketol-acid reductoisomerase [NAD(P)(+)] (EC 1.1.1.383). Genes: ilvC (Svir_08890, C7MXE0)
  (2R)-2,3-dihydroxy-3-methylbutanoate + NADP(+) = (2S)-2-acetolactate + NADPH + H(+) [RHEA:22068]
  (2R,3R)-2,3-dihydroxy-3-methylpentanoate + NADP(+) = (S)-2-ethyl-2-hydroxy-3-oxobutanoate + NADPH + H(+) [RHEA:13493]
Step 3 of 4: dihydroxy-acid dehydratase (EC 4.2.1.9). Genes: ilvD (Svir_08850, C7MXD6)
  (2R)-2,3-dihydroxy-3-methylbutanoate = 3-methyl-2-oxobutanoate + H2O [RHEA:24809]
  (2R,3R)-2,3-dihydroxy-3-methylpentanoate = (S)-3-methyl-2-oxopentanoate + H2O [RHEA:27694]
Step 3 of 4: dihydroxy-acid dehydratase (EC 4.2.1.9). Genes: ilvD (Svir_08490, C7MXA0)
  (2R,3R)-2,3-dihydroxy-3-methylpentanoate = (S)-3-methyl-2-oxopentanoate + H2O [RHEA:27694]
  (2R)-2,3-dihydroxy-3-methylbutanoate = 3-methyl-2-oxobutanoate + H2O [RHEA:24809]
Step 4 of 4: branched-chain-amino-acid transaminase (EC 2.6.1.42). Genes: Svir_10560 (C7MYZ1)
  L-leucine + 2-oxoglutarate = 4-methyl-2-oxopentanoate + L-glutamate [RHEA:18321]
  L-valine + 2-oxoglutarate = 3-methyl-2-oxobutanoate + L-glutamate [RHEA:24813]
  L-isoleucine + 2-oxoglutarate = (S)-3-methyl-2-oxopentanoate + L-glutamate [RHEA:24801]
